Adenosylcobalamin biosynthesis in Longibacter salinarum

Class: Cofactor biosynthesis. Proteins placed by automatic annotation (unreviewed entries).

Sub-pathway: adenosylcobalamin from cob(II)yrinate a,c-diamide
Step 2 of 7: corrinoid adenosyltransferase (EC 2.5.1.17). Genes: CRI94_01090 (A0A2A8D2N5)
  2 cob(II)alamin + reduced [electron-transfer flavoprotein] + 2 ATP = 2 adenosylcob(III)alamin + 2 triphosphate + oxidized [electron-transfer flavoprotein] + 3 H(+) [RHEA:28671]
  2 cob(II)yrinate a,c diamide + reduced [electron-transfer flavoprotein] + 2 ATP = 2 adenosylcob(III)yrinate a,c-diamide + 2 triphosphate + oxidized [electron-transfer flavoprotein] + 3 H(+) [RHEA:11528]
